Glutathione metabolism in Flavobacterium micromati

Class: Sulfur metabolism. Proteins placed by automatic annotation (unreviewed entries).

Member: glutathione gamma-glutamate hydrolase (EC 3.4.19.13); gamma-glutamyltransferase (EC 2.3.2.2). Genes: SAMN05444372_104190 (A0A1M5IPW6)
  an S-substituted glutathione + H2O = an S-substituted L-cysteinylglycine + L-glutamate [RHEA:59468]
  glutathione + H2O = L-cysteinylglycine + L-glutamate [RHEA:28807]
  an N-terminal (5-L-glutamyl)-[peptide] + an alpha-amino acid = 5-L-glutamyl amino acid + an N-terminal L-alpha-aminoacyl-[peptide] [RHEA:23904]
